Organism: Haliscomenobacter hydrossis DSM 1100, genome GCF_000212735.1 (Bacteroidota); 10 of 18 orthologous groups of one pathway present.

- Pgi, Glucose-6-phosphate isomerase (COG0166; EC 5.3.1.9): HALHY_RS29865 (WP_013768321.1, 548 aa)
  alpha-D-glucose 6-phosphate = beta-D-fructose 6-phosphate
- PfkA, 6-phosphofructokinase, ATP- or PPi-dependent (COG0205; EC 2.7.1.11;EC 2.7.1.90): HALHY_RS00375 (WP_013762552.1, 328 aa), HALHY_RS14115 (WP_013765224.1, 323 aa)
  beta-D-fructose 6-phosphate + ATP = beta-D-fructose 1,6-bisphosphate + ADP + H(+); beta-D-fructose 6-phosphate + diphosphate = beta-D-fructose 1,6-bisphosphate + phosphate + H(+)
- RbsK, 6-phosphofructokinase, ribokinase family (COG0524; EC 2.7.1.11): HALHY_RS10170 (WP_013764460.1, 308 aa), HALHY_RS22065 (WP_044234061.1, 332 aa), HALHY_RS26005 (WP_013767552.1, 303 aa)
  beta-D-fructose 6-phosphate + ATP = beta-D-fructose 1,6-bisphosphate + ADP + H(+)
- Fba, Fructose bisphosphate aldolase, class II (COG0191; EC 4.1.2.13): HALHY_RS25975 (WP_013767546.1, 334 aa), HALHY_RS29425 (WP_013768232.1, 361 aa)
  beta-D-fructose 1,6-bisphosphate = D-glyceraldehyde 3-phosphate + dihydroxyacetone phosphate
- TpiA, Triosephosphate isomerase (COG0149; EC 5.3.1.1): HALHY_RS26240 (WP_013767600.1, 254 aa)
  D-glyceraldehyde 3-phosphate = dihydroxyacetone phosphate
- GapA, Glyceraldehyde-3-phosphate dehydrogenase (COG0057; EC 1.2.1.12): HALHY_RS03310 (WP_013763134.1, 328 aa)
  D-glyceraldehyde 3-phosphate + phosphate + NAD(+) = (2R)-3-phospho-glyceroyl phosphate + NADH + H(+)
- Pgk, 3-phosphoglycerate kinase (COG0126; EC 2.7.2.3): HALHY_RS03305 (WP_013763133.1, 402 aa)
  (2R)-3-phosphoglycerate + ATP = (2R)-3-phospho-glyceroyl phosphate + ADP
- GpmI, Phosphoglycerate mutase, BPG-independent (COG0696; EC 5.4.2.12): HALHY_RS17625 (WP_013765904.1, 510 aa)
  (2R)-2-phosphoglycerate = (2R)-3-phosphoglycerate
- Eno, Enolase (COG0148; EC 4.2.1.11): HALHY_RS23945 (WP_013767149.1, 430 aa)
  (2R)-2-phosphoglycerate = phosphoenolpyruvate + H2O
- PykF, Pyruvate kinase (COG0469; EC 2.7.1.40): HALHY_RS15120 (WP_245550088.1, 497 aa), HALHY_RS29115 (WP_013768170.1, 486 aa)
  pyruvate + ATP = phosphoenolpyruvate + ADP + H(+)
Not found in this genome: Glk (COG0837), Hxk (COG5026), OxdD (COG2140), Pfk2 (COG4809), Fba1 (COG3588), FbaB (COG1830), GpmA (COG0588), ApgM (COG3635)

Pathway or system: Glycolysis.
